Organism: Calamus simplicifolius
Source: MapMan bin assignment (PLAZA 5.0)

Small subunit (1):
CALSI_Maker00004709

Large subunit (2):
CALSI_Maker00034387, CALSI_Maker00010368

MapMan bin: RNA biosynthesis > RNA polymerase III-dependent transcription > TFIIIf transcription factor heterodimer
Identifier: 15.4.6
Parent bin: RNA biosynthesis > RNA polymerase III-dependent transcription
Child terms with annotated genes: RNA biosynthesis > RNA polymerase III-dependent transcription > TFIIIf transcription factor heterodimer > small subunit (1); RNA biosynthesis > RNA polymerase III-dependent transcription > TFIIIf transcription factor heterodimer > large subunit (2)
